Nitrate reduction (assimilation) in Actinomadura latina

Class: Nitrogen metabolism. Proteins placed by automatic annotation (unreviewed entries).

Member: assimilatory sulfite reductase (ferredoxin) (EC 1.8.7.1). Genes: nirB (HGB48_31775, A0A846Z5H6)
  hydrogen sulfide + 6 oxidized [2Fe-2S]-[ferredoxin] + 3 H2O = sulfite + 6 reduced [2Fe-2S]-[ferredoxin] + 7 H(+) [RHEA:23132]
